MapMan bin: Photosynthesis > photophosphorylation > chlororespiration > NADH dehydrogenase-like (NDH) complex > subcomplex A
Species: Fragaria vesca
Database: MapMan bin assignment (PLAZA 5.0)
Identifier: 1.1.8.1.2
Parent bin: Photosynthesis > photophosphorylation > chlororespiration > NADH dehydrogenase-like (NDH) complex
Child terms with annotated genes: Photosynthesis > photophosphorylation > chlororespiration > NADH dehydrogenase-like (NDH) complex > subcomplex A > component NdhH (2); Photosynthesis > photophosphorylation > chlororespiration > NADH dehydrogenase-like (NDH) complex > subcomplex A > component NdhL (1); Photosynthesis > photophosphorylation > chlororespiration > NADH dehydrogenase-like (NDH) complex > subcomplex A > component NdhM (1); Photosynthesis > photophosphorylation > chlororespiration > NADH dehydrogenase-like (NDH) complex > subcomplex A > component NdhN (1); Photosynthesis > photophosphorylation > chlororespiration > NADH dehydrogenase-like (NDH) complex > subcomplex A > component NdhO (1)

Photosynthesis > photophosphorylation > chlororespiration > NADH dehydrogenase-like (NDH) complex > subcomplex A > component NdhH (2):
FvH4_6g41620, FvH4_c3g00020

Photosynthesis > photophosphorylation > chlororespiration > NADH dehydrogenase-like (NDH) complex > subcomplex A > component NdhL (1):
- FvH4_4g34090

Photosynthesis > photophosphorylation > chlororespiration > NADH dehydrogenase-like (NDH) complex > subcomplex A > component NdhM (1):
- FvH4_2g27960

Photosynthesis > photophosphorylation > chlororespiration > NADH dehydrogenase-like (NDH) complex > subcomplex A > component NdhN (1):
FvH4_3g41140

Photosynthesis > photophosphorylation > chlororespiration > NADH dehydrogenase-like (NDH) complex > subcomplex A > component NdhO (1):
FvH4_1g24330
